Pathway: Vancomycin resistance - Caldicellulosiruptor hydrothermalis
KEGG pathway chd01502
Organism: Caldicellulosiruptor hydrothermalis (Prokaryotes > Bacteria > other Bacillota > Caldicellulosiruptor)
Derived from the reference map by orthology, which does not show that the pathway is active here.
Class: Human Diseases > Drug resistance: antimicrobial

Genes
* Calhy_0717: D-alanine/D-alanine ligase [K01921; EC 6.3.2.4]
* Calhy_0881: alanine racemase [K01775; EC 5.1.1.1]
* Calhy_1914: UDP-N-acetylmuramoylalanyl-D-glutamyl-2,6-diaminopimelate/D-alanyl-D-alanyl ligase [K01929; EC 6.3.2.10]
* Calhy_1913: phospho-N-acetylmuramoyl-pentapeptide-transferase [K01000; EC 2.7.8.13]
* Calhy_1910: UDP-N-acetylglucosamine--N-acetylmuramyl-(pentapeptide) pyrophosphoryl-undecaprenol N-acetylglucosamine transferase [K02563; EC 2.4.1.227]
